Phytohormone action > salicylic acid > conjugation and degradation
Arabidopsis thaliana, MapMan bin assignment (MapMan store resource 532)

Identifier: 11.8.3
Parent bin: Phytohormone action > salicylic acid
Child terms with annotated genes: Phytohormone action > salicylic acid > conjugation and degradation > SAM-dependent carboxyl methyltransferase (1); Phytohormone action > salicylic acid > conjugation and degradation > 4-substituted benzoates-glutamate ligase (1); Phytohormone action > salicylic acid > conjugation and degradation > UDP-dependent glycosyl transferase (2); Phytohormone action > salicylic acid > conjugation and degradation > salicylic acid 3-hydroxylase (DLO) (2)

Phytohormone action > salicylic acid > conjugation and degradation > SAM-dependent carboxyl methyltransferase (1):
BSMT1

Phytohormone action > salicylic acid > conjugation and degradation > 4-substituted benzoates-glutamate ligase (1):
PBS3

Phytohormone action > salicylic acid > conjugation and degradation > UDP-dependent glycosyl transferase (2):
- UGT74F2 (UDP-glucosyltransferase 74F2)
- UGT74F1 (UDP-glycosyltransferase 74 F1)

Phytohormone action > salicylic acid > conjugation and degradation > salicylic acid 3-hydroxylase (DLO) (2):
AT4G10490, AT4G10500
